L-serine biosynthesis in Capsaspora owczarzaki ATCC 30864

Class: Amino-acid biosynthesis. Proteins placed by automatic annotation (unreviewed entries).

Sub-pathway: L-serine from 3-phospho-D-glycerate
Step 1 of 3: phosphoglycerate dehydrogenase (EC 1.1.1.95). Genes: CAOG_005376 (A0A0D2UI47)
  (2R)-3-phosphoglycerate + NAD(+) = 3-phosphooxypyruvate + NADH + H(+) [RHEA:12641]
Step 2 of 3: phosphoserine transaminase (EC 2.6.1.52). Genes: CAOG_003399 (A0A0D2VPK1)
  O-phospho-L-serine + 2-oxoglutarate = 3-phosphooxypyruvate + L-glutamate [RHEA:14329]
  4-(phosphooxy)-L-threonine + 2-oxoglutarate = (R)-3-hydroxy-2-oxo-4-phosphooxybutanoate + L-glutamate [RHEA:16573]

Not placed at a step:
Other members. Genes: CAOG_000821 (A0A0D2WHX8)
